Organism: Rattus norvegicus (translated from human by orthology)
Evidence: text mining, prediction, high-throughput screens or automatic expansion of pathway diagrams; not curated as such by hand

Text-mined or predicted regulation:
1. [this gene product] induces transcription of [this gene product] [ExTRI; PMID 24834720]
2. Transcription factors without a cited paper, each regulates transcription of [this gene product]: A0A8I6AEB9 [ReMap, DoRothEA confidence D]; Suz12 [ENCODE-proximal]

Target: Gsx2
Identifier: B6RGM2